A KEGG organism pathway
Organism: Shewanella psychrotolerans (Prokaryotes > Bacteria > other Gammaproteobacteria > Shewanella)
Projected from a reference pathway through KEGG orthologs, so not all of it need apply to this organism.
Only part of this genome's gene assignments is listed here.

[Reactions]
5-Aminopentanoate <=> 5-Oxopentanoate. 5-Aminopentanoate + 2-Oxoglutarate <=> 5-Oxopentanoate + L-Glutamate (R02274, EC 2.6.1.48). Catalysed by 4-aminobutyrate aminotransferase / (S)-3-amino-2-methylpropionate transaminase / 5-aminovalerate transaminase: gabT (K0I62_16100).
5-Oxopentanoate <=> Glutarate. 5-Oxopentanoate + NAD+ + H2O <=> Glutarate + NADH + H+ (R02401, EC 1.2.1.20). Catalysed by succinate-semialdehyde dehydrogenase / glutarate-semialdehyde dehydrogenase: K0I62_16105.
Crotonoyl-CoA => (S)-3-Hydroxybutanoyl-CoA. (S)-3-Hydroxybutanoyl-CoA <=> Crotonoyl-CoA + H2O (R03026, EC 4.2.1.17). Catalysed by enoyl-CoA hydratase: K0I62_01350, K0I62_02760; 3-hydroxyacyl-CoA dehydrogenase / enoyl-CoA hydratase / 3-hydroxybutyryl-CoA epimerase: fadJ (K0I62_07080); 3-hydroxyacyl-CoA dehydrogenase / enoyl-CoA hydratase / 3-hydroxybutyryl-CoA epimerase / enoyl-CoA isomerase: fadB (K0I62_00090).
(S)-3-Hydroxybutanoyl-CoA <=> Acetoacetyl-CoA. (S)-3-Hydroxybutanoyl-CoA + NAD+ <=> Acetoacetyl-CoA + NADH + H+ (R01975, EC 1.1.1.35). Catalysed by 3-hydroxyacyl-CoA dehydrogenase / enoyl-CoA hydratase / 3-hydroxybutyryl-CoA epimerase: fadJ; 3-hydroxyacyl-CoA dehydrogenase / enoyl-CoA hydratase / 3-hydroxybutyryl-CoA epimerase / enoyl-CoA isomerase: fadB.
Acetoacetyl-CoA => Acetyl-CoA. 2 Acetyl-CoA <=> CoA + Acetoacetyl-CoA (R00238, EC 2.3.1.9). Catalysed by acetyl-CoA C-acetyltransferase: K0I62_08265.
[Dihydrolipoyllysine-residue succinyltransferase] S-glutaryldihydrolipoyllysine => Glutaryl-CoA. Glutaryl-CoA + Enzyme N6-(dihydrolipoyl)lysine <=> CoA + [Dihydrolipoyllysine-residue succinyltransferase] S-glutaryldihydrolipoyllysine (R02571, EC 2.3.1.61). Catalysed by 2-oxoglutarate dehydrogenase E2 component (dihydrolipoamide succinyltransferase): odhB (K0I62_11555).
Enzyme N6-(dihydrolipoyl)lysine => Enzyme N6-(lipoyl)lysine. Enzyme N6-(dihydrolipoyl)lysine + NAD+ <=> Enzyme N6-(lipoyl)lysine + NADH + H+ (R07618, EC 1.8.1.4). Catalysed by dihydrolipoyl dehydrogenase: lpdA (K0I62_17240).

The pathway described above: Lysine degradation - Shewanella psychrotolerans
KEGG pathway spsj00310
Class: Metabolism > Amino acid metabolism
